Organism: Oryza sativa Indica Group
Source: PlantRegMap
Method: promoter scan with the factor's binding motif, no further support

Genes with the motif in their promoter (1041):
BGIOSGA033123 BGIOSGA021625 BGIOSGA027141 BGIOSGA012374 BGIOSGA017843 BGIOSGA027411 BGIOSGA033056 BGIOSGA038735 BGIOSGA038196 BGIOSGA036909 BGIOSGA037251 BGIOSGA007847 BGIOSGA004638 BGIOSGA003878 BGIOSGA008892 BGIOSGA026895 BGIOSGA028851 BGIOSGA003779 BGIOSGA024067 BGIOSGA017667 BGIOSGA001217 BGIOSGA028689 BGIOSGA014287 BGIOSGA001342 BGIOSGA024981
BGIOSGA023200 BGIOSGA028611 BGIOSGA019703 BGIOSGA008785 BGIOSGA009818 BGIOSGA032055 BGIOSGA028159 BGIOSGA018825 BGIOSGA027788 BGIOSGA016002 BGIOSGA029199 BGIOSGA006473 BGIOSGA022337 BGIOSGA028269 BGIOSGA007694 BGIOSGA015327 BGIOSGA037142 BGIOSGA003668 BGIOSGA037455 BGIOSGA018261 BGIOSGA019732 BGIOSGA010759 BGIOSGA029429 BGIOSGA001279 BGIOSGA033808
BGIOSGA015772 BGIOSGA004442 BGIOSGA037423 BGIOSGA013810 BGIOSGA012101 BGIOSGA024254 BGIOSGA016841 BGIOSGA006214 BGIOSGA027591 BGIOSGA027857 BGIOSGA027662 BGIOSGA002739 BGIOSGA019074 BGIOSGA004781 BGIOSGA007006 BGIOSGA011476 BGIOSGA020945 BGIOSGA037798 BGIOSGA036234 BGIOSGA006777 BGIOSGA015511 BGIOSGA007420 BGIOSGA018682 BGIOSGA031319 BGIOSGA032234
BGIOSGA036222 BGIOSGA009927 BGIOSGA022216 BGIOSGA018229 BGIOSGA009823 BGIOSGA019740 BGIOSGA022205 BGIOSGA017408 BGIOSGA001272 BGIOSGA034907 BGIOSGA021476 BGIOSGA024571 BGIOSGA039377 BGIOSGA035932 BGIOSGA033277 BGIOSGA020034 BGIOSGA010190 BGIOSGA021162 BGIOSGA016826 BGIOSGA021950 BGIOSGA029151 BGIOSGA003824 BGIOSGA009491 BGIOSGA018289 BGIOSGA006711
BGIOSGA015292 BGIOSGA029075 BGIOSGA003301 BGIOSGA012892 BGIOSGA022660 BGIOSGA037383 BGIOSGA016236 BGIOSGA013815 BGIOSGA026506 BGIOSGA016084 BGIOSGA036529 BGIOSGA027922 BGIOSGA033870 BGIOSGA034579 BGIOSGA037987 BGIOSGA006555 BGIOSGA000292 BGIOSGA024421 BGIOSGA026667 BGIOSGA003700 BGIOSGA037935 BGIOSGA004544 BGIOSGA007092 BGIOSGA040170 BGIOSGA014120
BGIOSGA000221 BGIOSGA031340 BGIOSGA012615 BGIOSGA031665 BGIOSGA021784 BGIOSGA025591 BGIOSGA003054 BGIOSGA016490 BGIOSGA032700 BGIOSGA031649 BGIOSGA017288 BGIOSGA005158 BGIOSGA026691 BGIOSGA023964 BGIOSGA018341 BGIOSGA020407 BGIOSGA012078 BGIOSGA035787 BGIOSGA011852 BGIOSGA022543 BGIOSGA006401 BGIOSGA031922 BGIOSGA000951 BGIOSGA039475 BGIOSGA018497
BGIOSGA035167 BGIOSGA040539 BGIOSGA010018 BGIOSGA008003 BGIOSGA020955 BGIOSGA029243 BGIOSGA032648 BGIOSGA009528 BGIOSGA003579 BGIOSGA004858 BGIOSGA001264 BGIOSGA032736 BGIOSGA032545 BGIOSGA016981 BGIOSGA023279 BGIOSGA023372 BGIOSGA032404 BGIOSGA034837 BGIOSGA007258 BGIOSGA004594 BGIOSGA037679 BGIOSGA032279 BGIOSGA038532 BGIOSGA031977 BGIOSGA031972
BGIOSGA003409 BGIOSGA037452 BGIOSGA001210 BGIOSGA007301 BGIOSGA034662 BGIOSGA026156 BGIOSGA024105 BGIOSGA016691 BGIOSGA031772 BGIOSGA040520 BGIOSGA015519 BGIOSGA024724 BGIOSGA011041 BGIOSGA013282 BGIOSGA040571 BGIOSGA018449 BGIOSGA007179 BGIOSGA000657 BGIOSGA030142 BGIOSGA025592 BGIOSGA011491 BGIOSGA025383 BGIOSGA004494 BGIOSGA037119 BGIOSGA019321
BGIOSGA031278 BGIOSGA013085 BGIOSGA023332 BGIOSGA026840 BGIOSGA026893 BGIOSGA027667 BGIOSGA035938 BGIOSGA027973 BGIOSGA001603 BGIOSGA033405 BGIOSGA035313 BGIOSGA020668 BGIOSGA000718 BGIOSGA008169 BGIOSGA028088 BGIOSGA025778 BGIOSGA014569 BGIOSGA032871 BGIOSGA021069 BGIOSGA038768 BGIOSGA032686 BGIOSGA034151 BGIOSGA022409 BGIOSGA000519 BGIOSGA009488
BGIOSGA008450 BGIOSGA030102 BGIOSGA000131 BGIOSGA012563 BGIOSGA019210 BGIOSGA031688 BGIOSGA016048 BGIOSGA035869 BGIOSGA032051 BGIOSGA036432 BGIOSGA038014 BGIOSGA016013 BGIOSGA028907 BGIOSGA039508 BGIOSGA013399 BGIOSGA030126 BGIOSGA004957 BGIOSGA026300 BGIOSGA001356 BGIOSGA034561 BGIOSGA021583 BGIOSGA014598 BGIOSGA019614 BGIOSGA002061 BGIOSGA016933
BGIOSGA012894 BGIOSGA036593 BGIOSGA037870 BGIOSGA036643 BGIOSGA035485 BGIOSGA022244 BGIOSGA010330 BGIOSGA022959 BGIOSGA009866 BGIOSGA015247 BGIOSGA034012 BGIOSGA027854 BGIOSGA033428 BGIOSGA026341 BGIOSGA032503 BGIOSGA011955 BGIOSGA032421 BGIOSGA008919 BGIOSGA009770 BGIOSGA030340 BGIOSGA040462 BGIOSGA034315 BGIOSGA018583 BGIOSGA036638 BGIOSGA003212
BGIOSGA038604 BGIOSGA013108 BGIOSGA000363 BGIOSGA036032 BGIOSGA010306 BGIOSGA033147 BGIOSGA006150 BGIOSGA002104 BGIOSGA031756 BGIOSGA019312 BGIOSGA010113 BGIOSGA008134 BGIOSGA005473 BGIOSGA031047 BGIOSGA014936 BGIOSGA033248 BGIOSGA007584 BGIOSGA014893 BGIOSGA009457 BGIOSGA001122 BGIOSGA034276 BGIOSGA003046 BGIOSGA008143 BGIOSGA013123 BGIOSGA017139
BGIOSGA007068 BGIOSGA018471 BGIOSGA036420 BGIOSGA025530 BGIOSGA018926 BGIOSGA014988 BGIOSGA038203 BGIOSGA003147 BGIOSGA013944 BGIOSGA033546 BGIOSGA008325 BGIOSGA037928 BGIOSGA022979 BGIOSGA036397 BGIOSGA010949 BGIOSGA018504 BGIOSGA034394 BGIOSGA002534 BGIOSGA029908 BGIOSGA020728 BGIOSGA013163 BGIOSGA015829 BGIOSGA025481 BGIOSGA032500 BGIOSGA015909
BGIOSGA012248 BGIOSGA007968 BGIOSGA038279 BGIOSGA002280 BGIOSGA036829 BGIOSGA015266 BGIOSGA022844 BGIOSGA006771 BGIOSGA032913 BGIOSGA031147 BGIOSGA028569 BGIOSGA027339 BGIOSGA006355 BGIOSGA040309 BGIOSGA004301 BGIOSGA004192 BGIOSGA010642 BGIOSGA036527 BGIOSGA004295 BGIOSGA026624 BGIOSGA031046 BGIOSGA029693 BGIOSGA001428 BGIOSGA015021 BGIOSGA031106
BGIOSGA023333 BGIOSGA027686 BGIOSGA038809 BGIOSGA027087 BGIOSGA022992 BGIOSGA031690 BGIOSGA036497 BGIOSGA027649 BGIOSGA017135 BGIOSGA024518 BGIOSGA013422 BGIOSGA025970 BGIOSGA027750 BGIOSGA026886 BGIOSGA023689 BGIOSGA008163 BGIOSGA031896 BGIOSGA009405 BGIOSGA001920 BGIOSGA026098 BGIOSGA038134 BGIOSGA040333 BGIOSGA037584 BGIOSGA006645 BGIOSGA029565
BGIOSGA027923 BGIOSGA040252 BGIOSGA035470 BGIOSGA031824 BGIOSGA008226 BGIOSGA003073 BGIOSGA020320 BGIOSGA022859 BGIOSGA031333 BGIOSGA003948 BGIOSGA020434 BGIOSGA025212 BGIOSGA005796 BGIOSGA027929 BGIOSGA000346 BGIOSGA026808 BGIOSGA016414 BGIOSGA032733 BGIOSGA025952 BGIOSGA036207 BGIOSGA026900 BGIOSGA038246 BGIOSGA025531 BGIOSGA000001 BGIOSGA010166
BGIOSGA024368 BGIOSGA016003 BGIOSGA015175 BGIOSGA038169 BGIOSGA004537 BGIOSGA015331 BGIOSGA024404 BGIOSGA003060 BGIOSGA024565 BGIOSGA012416 BGIOSGA001874 BGIOSGA001260 BGIOSGA033515 BGIOSGA007406 BGIOSGA040625 BGIOSGA030769 BGIOSGA019392 BGIOSGA034192 BGIOSGA021713 BGIOSGA026989 BGIOSGA019198 BGIOSGA037905 BGIOSGA008837 BGIOSGA017960 BGIOSGA009002
BGIOSGA029133 BGIOSGA035668 BGIOSGA034533 BGIOSGA036268 BGIOSGA031966 BGIOSGA000280 BGIOSGA015992 BGIOSGA007231 BGIOSGA028137 BGIOSGA023699 BGIOSGA002524 BGIOSGA040581 BGIOSGA001485 BGIOSGA005489 BGIOSGA010105 BGIOSGA028662 BGIOSGA031220 BGIOSGA001574 BGIOSGA015075 BGIOSGA034047 BGIOSGA020080 BGIOSGA016549 BGIOSGA001957 BGIOSGA008080 BGIOSGA014777
BGIOSGA017251 BGIOSGA005937 BGIOSGA029226 BGIOSGA038804 BGIOSGA024103 BGIOSGA026784 BGIOSGA017594 BGIOSGA025443 BGIOSGA025153 BGIOSGA031339 BGIOSGA036399 BGIOSGA021725 BGIOSGA028017 BGIOSGA037533 BGIOSGA035771 BGIOSGA028680 BGIOSGA032868 BGIOSGA030519 BGIOSGA024767 BGIOSGA004407 BGIOSGA003296 BGIOSGA024868 BGIOSGA015090 BGIOSGA007456 BGIOSGA010094
BGIOSGA028319 BGIOSGA028174 BGIOSGA036876 BGIOSGA011205 BGIOSGA028837 BGIOSGA028785 BGIOSGA028779 BGIOSGA004850 BGIOSGA034676 BGIOSGA003189 BGIOSGA001611 BGIOSGA015718 BGIOSGA026304 BGIOSGA013353 BGIOSGA021634 BGIOSGA012173 BGIOSGA021022 BGIOSGA005848 BGIOSGA009269 BGIOSGA021724 BGIOSGA032124 BGIOSGA035596 BGIOSGA008717 BGIOSGA026722 BGIOSGA029855
BGIOSGA027453 BGIOSGA034317 BGIOSGA006539 BGIOSGA018287 BGIOSGA011600 BGIOSGA022672 BGIOSGA005010 BGIOSGA022469 BGIOSGA010310 BGIOSGA038369 BGIOSGA026122 BGIOSGA018916 BGIOSGA004909 BGIOSGA005804 BGIOSGA026409 BGIOSGA025743 BGIOSGA028328 BGIOSGA034897 BGIOSGA028320 BGIOSGA027928 BGIOSGA010314 BGIOSGA036297 BGIOSGA010192 BGIOSGA024363 BGIOSGA006731
BGIOSGA005655 BGIOSGA014856 BGIOSGA033569 BGIOSGA015345 BGIOSGA003481 BGIOSGA020804 BGIOSGA018681 BGIOSGA022826 BGIOSGA019390 BGIOSGA036409 BGIOSGA011656 BGIOSGA003497 BGIOSGA030525 BGIOSGA033562 BGIOSGA021831 BGIOSGA015313 BGIOSGA015264 BGIOSGA022456 BGIOSGA030848 BGIOSGA015952 BGIOSGA040606 BGIOSGA033734 BGIOSGA033016 BGIOSGA033311 BGIOSGA027999
BGIOSGA016243 BGIOSGA018765 BGIOSGA003546 BGIOSGA030571 BGIOSGA037222 BGIOSGA005858 BGIOSGA022539 BGIOSGA018137 BGIOSGA032698 BGIOSGA028442 BGIOSGA009193 BGIOSGA023463 BGIOSGA000894 BGIOSGA033484 BGIOSGA023337 BGIOSGA036304 BGIOSGA019304 BGIOSGA023687 BGIOSGA004072 BGIOSGA003141 BGIOSGA033685 BGIOSGA015849 BGIOSGA034156 BGIOSGA000670 BGIOSGA017262
BGIOSGA000574 BGIOSGA002525 BGIOSGA001494 BGIOSGA000707 BGIOSGA001203 BGIOSGA033590 BGIOSGA026623 BGIOSGA019669 BGIOSGA038711 BGIOSGA029456 BGIOSGA039815 BGIOSGA013095 BGIOSGA000827 BGIOSGA023030 BGIOSGA014382 BGIOSGA015901 BGIOSGA028713 BGIOSGA010578 BGIOSGA016488 BGIOSGA026167 BGIOSGA027160 BGIOSGA013176 BGIOSGA015678 BGIOSGA005180 BGIOSGA033486
BGIOSGA024060 BGIOSGA035129 BGIOSGA032819 BGIOSGA024049 BGIOSGA027789 BGIOSGA028275 BGIOSGA026786 BGIOSGA025590 BGIOSGA021681 BGIOSGA002064 BGIOSGA015243 BGIOSGA012598 BGIOSGA001706 BGIOSGA036542 BGIOSGA013977 BGIOSGA016400 BGIOSGA030527 BGIOSGA020393 BGIOSGA030191 BGIOSGA030753 BGIOSGA002563 BGIOSGA018931 BGIOSGA027635 BGIOSGA006561 BGIOSGA032433
BGIOSGA034816 BGIOSGA024737 BGIOSGA025668 BGIOSGA039553 BGIOSGA013029 BGIOSGA010558 BGIOSGA037131 BGIOSGA025921 BGIOSGA011279 BGIOSGA024932 BGIOSGA018619 BGIOSGA023498 BGIOSGA032240 BGIOSGA008891 BGIOSGA037706 BGIOSGA027539 BGIOSGA034199 BGIOSGA003891 BGIOSGA018683 BGIOSGA020977 BGIOSGA022718 BGIOSGA008626 BGIOSGA040396 BGIOSGA010547 BGIOSGA028828
BGIOSGA038075 BGIOSGA026936 BGIOSGA018695 BGIOSGA000565 BGIOSGA033836 BGIOSGA029364 BGIOSGA006356 BGIOSGA032191 BGIOSGA030702 BGIOSGA000016 BGIOSGA008347 BGIOSGA013932 BGIOSGA035746 BGIOSGA025975 BGIOSGA034055 BGIOSGA013007 BGIOSGA017556 BGIOSGA028679 BGIOSGA022549 BGIOSGA021897 BGIOSGA034798 BGIOSGA032843 BGIOSGA012423 BGIOSGA028788 BGIOSGA026843
BGIOSGA011197 BGIOSGA039568 BGIOSGA018450 BGIOSGA039181 BGIOSGA019346 BGIOSGA035574 BGIOSGA015143 BGIOSGA008467 BGIOSGA022012 BGIOSGA011840 BGIOSGA036189 BGIOSGA035036 BGIOSGA009039 BGIOSGA025540 BGIOSGA013014 BGIOSGA013882 BGIOSGA007941 BGIOSGA000498 BGIOSGA027364 BGIOSGA031067 BGIOSGA002051 BGIOSGA014514 BGIOSGA019948 BGIOSGA037615 BGIOSGA023846
BGIOSGA037806 BGIOSGA003631 BGIOSGA027704 BGIOSGA033792 BGIOSGA024224 BGIOSGA004505 BGIOSGA022935 BGIOSGA031558 BGIOSGA035820 BGIOSGA021307 BGIOSGA027362 BGIOSGA017310 BGIOSGA002520 BGIOSGA018571 BGIOSGA025214 BGIOSGA004857 BGIOSGA002537 BGIOSGA008695 BGIOSGA030987 BGIOSGA001684 BGIOSGA003863 BGIOSGA031503 BGIOSGA019439 BGIOSGA023082 BGIOSGA011481
BGIOSGA009761 BGIOSGA022471 BGIOSGA013319 BGIOSGA019756 BGIOSGA015087 BGIOSGA001381 BGIOSGA018960 BGIOSGA031040 BGIOSGA033714 BGIOSGA006384 BGIOSGA024774 BGIOSGA017668 BGIOSGA002347 BGIOSGA000673 BGIOSGA000351 BGIOSGA008726 BGIOSGA019939 BGIOSGA029820 BGIOSGA023177 BGIOSGA025740 BGIOSGA020288 BGIOSGA011345 BGIOSGA006065 BGIOSGA017516 BGIOSGA011796
BGIOSGA020872 BGIOSGA025390 BGIOSGA028447 BGIOSGA006610 BGIOSGA030139 BGIOSGA032056 BGIOSGA022327 BGIOSGA009594 BGIOSGA011764 BGIOSGA012401 BGIOSGA028501 BGIOSGA004619 BGIOSGA013638 BGIOSGA000098 BGIOSGA031828 BGIOSGA027126 BGIOSGA023345 BGIOSGA030451 BGIOSGA034372 BGIOSGA032632 BGIOSGA016966 BGIOSGA002639 BGIOSGA018959 BGIOSGA003907 BGIOSGA036193
BGIOSGA010761 BGIOSGA023899 BGIOSGA033358 BGIOSGA028011 BGIOSGA018397 BGIOSGA009456 BGIOSGA020952 BGIOSGA008773 BGIOSGA019170 BGIOSGA007609 BGIOSGA030873 BGIOSGA027406 BGIOSGA020993 BGIOSGA015326 BGIOSGA017887 BGIOSGA007295 BGIOSGA034048 BGIOSGA019875 BGIOSGA018430 BGIOSGA000946 BGIOSGA020913 BGIOSGA024885 BGIOSGA017623 BGIOSGA035487 BGIOSGA002100
BGIOSGA034193 BGIOSGA027113 BGIOSGA010609 BGIOSGA024967 BGIOSGA035642 BGIOSGA010405 BGIOSGA015847 BGIOSGA026467 BGIOSGA024035 BGIOSGA028712 BGIOSGA033212 BGIOSGA012253 BGIOSGA010423 BGIOSGA015360 BGIOSGA015831 BGIOSGA033412 BGIOSGA015419 BGIOSGA016545 BGIOSGA000353 BGIOSGA031696 BGIOSGA018279 BGIOSGA021592 BGIOSGA031365 BGIOSGA037152 BGIOSGA013255
BGIOSGA034493 BGIOSGA020919 BGIOSGA035923 BGIOSGA020921 BGIOSGA025717 BGIOSGA026839 BGIOSGA018717 BGIOSGA000896 BGIOSGA036068 BGIOSGA008846 BGIOSGA008798 BGIOSGA002373 BGIOSGA008844 BGIOSGA038052 BGIOSGA040589 BGIOSGA026221 BGIOSGA008197 BGIOSGA002056 BGIOSGA011067 BGIOSGA000121 BGIOSGA012099 BGIOSGA034233 BGIOSGA007681 BGIOSGA015543 BGIOSGA019501
BGIOSGA006744 BGIOSGA024734 BGIOSGA031598 BGIOSGA007099 BGIOSGA015362 BGIOSGA012769 BGIOSGA005535 BGIOSGA006055 BGIOSGA019672 BGIOSGA035299 BGIOSGA022626 BGIOSGA038736 BGIOSGA040541 BGIOSGA004938 BGIOSGA009409 BGIOSGA038593 BGIOSGA038062 BGIOSGA001488 BGIOSGA024741 BGIOSGA002665 BGIOSGA024337 BGIOSGA020882 BGIOSGA015993 BGIOSGA017243 BGIOSGA006114
BGIOSGA028163 BGIOSGA032957 BGIOSGA037573 BGIOSGA006245 BGIOSGA037576 BGIOSGA013146 BGIOSGA033095 BGIOSGA015812 BGIOSGA038292 BGIOSGA036965 BGIOSGA008572 BGIOSGA015332 BGIOSGA020166 BGIOSGA001601 BGIOSGA027057 BGIOSGA023845 BGIOSGA015659 BGIOSGA025548 BGIOSGA009427 BGIOSGA028034 BGIOSGA026826 BGIOSGA031770 BGIOSGA015782 BGIOSGA023503 BGIOSGA027041
BGIOSGA002645 BGIOSGA009006 BGIOSGA031291 BGIOSGA004413 BGIOSGA030073 BGIOSGA005873 BGIOSGA004988 BGIOSGA005141 BGIOSGA020542 BGIOSGA026237 BGIOSGA031377 BGIOSGA020912 BGIOSGA030112 BGIOSGA013144 BGIOSGA036906 BGIOSGA040485 BGIOSGA026699 BGIOSGA007121 BGIOSGA036484 BGIOSGA029001 BGIOSGA020524 BGIOSGA025852 BGIOSGA009661 BGIOSGA036828 BGIOSGA000237
BGIOSGA024656 BGIOSGA023496 BGIOSGA023838 BGIOSGA030595 BGIOSGA008354 BGIOSGA035250 BGIOSGA036111 BGIOSGA020299 BGIOSGA034641 BGIOSGA008412 BGIOSGA025078 BGIOSGA011960 BGIOSGA025014 BGIOSGA028912 BGIOSGA029158 BGIOSGA018081 BGIOSGA010735 BGIOSGA022181 BGIOSGA038376 BGIOSGA010393 BGIOSGA027997 BGIOSGA000279 BGIOSGA016046 BGIOSGA003081 BGIOSGA016759
BGIOSGA013856 BGIOSGA023539 BGIOSGA035630 BGIOSGA039597 BGIOSGA025484 BGIOSGA019980 BGIOSGA038328 BGIOSGA007364 BGIOSGA036124 BGIOSGA018228 BGIOSGA024603 BGIOSGA002499 BGIOSGA004540 BGIOSGA024510 BGIOSGA013120 BGIOSGA022462 BGIOSGA034237 BGIOSGA003670 BGIOSGA021530 BGIOSGA003898 BGIOSGA001700 BGIOSGA022460 BGIOSGA028835 BGIOSGA024465 BGIOSGA020833
BGIOSGA011410 BGIOSGA002675 BGIOSGA003084 BGIOSGA032583 BGIOSGA020196 BGIOSGA001440 BGIOSGA001513 BGIOSGA005567 BGIOSGA031236 BGIOSGA028790 BGIOSGA029262 BGIOSGA030897 BGIOSGA015649 BGIOSGA034314 BGIOSGA019231 BGIOSGA038960 BGIOSGA004314 BGIOSGA015527 BGIOSGA032501 BGIOSGA033840 BGIOSGA034997 BGIOSGA035182 BGIOSGA004437 BGIOSGA003139 BGIOSGA007773
BGIOSGA005321 BGIOSGA002711 BGIOSGA034928 BGIOSGA032670 BGIOSGA014979 BGIOSGA025514 BGIOSGA028661 BGIOSGA006116 BGIOSGA019325 BGIOSGA022868 BGIOSGA033129 BGIOSGA025083 BGIOSGA027161 BGIOSGA032155 BGIOSGA014004 BGIOSGA033805 BGIOSGA036881 BGIOSGA037951 BGIOSGA031039 BGIOSGA006483 BGIOSGA039668 BGIOSGA016675 BGIOSGA005087 BGIOSGA024718 BGIOSGA014360
BGIOSGA001953 BGIOSGA009437 BGIOSGA035107 BGIOSGA034342 BGIOSGA009994 BGIOSGA028876 BGIOSGA032014 BGIOSGA007832 BGIOSGA025487 BGIOSGA036714 BGIOSGA036126 BGIOSGA031094 BGIOSGA024742 BGIOSGA008523 BGIOSGA035927 BGIOSGA006629

Regulon: BGIOSGA002215 targets
